MapMan bin: RNA processing > organelle machinery > RNA modification > C-to-U RNA editing > PPR-type RNA editing factor activities > RNA editing factor (CRR2)
Species: Gossypium hirsutum
Database: MapMan bin assignment (PLAZA 5.0)
Identifier: 16.11.3.3.4.62
Parent bin: RNA processing > organelle machinery > RNA modification > C-to-U RNA editing > PPR-type RNA editing factor activities

Genes assigned to this bin (2):
- Gohir.D03G120933
- Gohir.A03G045600
